FMN biosynthesis in Pantoea conspicua

Class: Cofactor biosynthesis. Proteins placed by automatic annotation (unreviewed entries).

Sub-pathway: FMN from riboflavin (ATP route)
Step 1 of 1: riboflavin kinase (EC 2.7.1.26); FAD synthase (EC 2.7.7.2). Genes: HA41_01180 (A0A1X1C242)
  riboflavin + ATP = FMN + ADP + H(+) [RHEA:14357]
  FMN + ATP + H(+) = FAD + diphosphate [RHEA:17237]
